Pentose and glucuronate interconversion in Olsenella profusa F0195

Class: Carbohydrate metabolism. Proteins placed by automatic annotation (unreviewed entries).

Member: mannonate dehydratase (EC 4.2.1.8). Genes: uxuA (HMPREF1316_0998, U2T1Q3)
  D-mannonate = 2-dehydro-3-deoxy-D-gluconate + H2O [RHEA:20097]
Member: glucuronate isomerase (EC 5.3.1.12). Genes: uxaC (HMPREF1316_0978, U2TLD0)
  aldehydo-D-galacturonate = keto-D-tagaturonate [RHEA:27702]
  D-glucuronate = D-fructuronate [RHEA:13049]
